glycine betaine degradation I in Paragemmobacter aquarius
Subsystem of Gemmobacter-aquarius (paromita98/RECONSTRUCTION-OF-GENOME-SCALE-METABOLIC-MODEL), a genome-scale metabolic model of Paragemmobacter aquarius. It holds 8 reactions and 6 genes.

reaction | equation | compartment | EC | gene rule | PMID
rxn02028_c0: Trimethylaminoacetate:L-homosysteine S-methyltransferase | Homocysteine + BET → L-Methionine + Dimethylglycine | cytosol | 2.1.1.5 | NZ_CP028918_1_933821_932895 | -
rxn01141_c0: N,N-Dimethylglycine:oxygen oxidoreductase (demethylating) | H2O + O2 + Dimethylglycine → H2O2 + Formaldehyde + Sarcosine | cytosol | 1.5.3.10 | NZ_CP028918_1_177556_175073 or NZ_CP028918_1_1906725_1909139 or NZ_CP028918_1_2029878_2027437 or NZ_CP028918_1_969304_966860 | -
rxn00433_c0: Sarcosine:oxygen oxidoreductase (demethylating) | H2O + O2 + Sarcosine → H2O2 + Glycine + Formaldehyde | cytosol | 1.5.3.1 | - | -
rxn00692_c0: 5,10-Methylenetetrahydrofolate:glycine hydroxymethyltransferase | H2O + Glycine + 5-10-Methylenetetrahydrofolate ⇌ L-Serine + Tetrahydrofolate | cytosol | 2.1.2.1 | NZ_CP028918_1_2779116_2780372 | -
rxn00165_c0: L-serine ammonia-lyase | L-Serine → Pyruvate + NH3 | cytosol | 4.3.1.17, 4.2.1.13 | - | -
rxn00426_c0: L-Serine hydro-lyase (deaminating) | L-Serine ⇌ H2O + Dehydroalanine | cytosol | 4.3.1.17, 4.2.1.13 | - | -
rxn14245_c0: 2-Aminoacrylate aminohydrolase | H2O + Dehydroalanine → Pyruvate + NH3 | cytosol | 4.3.1.17, 4.2.1.13 | - | -
rxn15964_c0: 5,10-methylenetetrahydromethanopterin:glycine hydroxymethyltransferase | L-Serine + H4MPT → H2O + Glycine + 5,10-Methylenetetrahydromethanopterin | cytosol | 2.1.2.1 | NZ_CP028918_1_2779116_2780372 | - Closed in the default model.